L-arabinan degradation in Bacillus tequilensis

Class: Glycan metabolism. Proteins placed by automatic annotation (unreviewed entries).

Other members. Genes: abnA (G4P54_14685, A0A6H0WQH4)
